L-methionine biosynthesis via salvage pathway in Ictalurus furcatus

Class: Amino-acid biosynthesis. Proteins placed by automatic annotation (unreviewed entries).

Sub-pathway: L-methionine from S-methyl-5-thio-alpha-D-ribose 1-phosphate
Step 2 of 6: methylthioribulose 1-phosphate dehydratase (EC 4.2.1.109). Genes: APIP (E3TDM4)
  5-(methylsulfanyl)-D-ribulose 1-phosphate = 5-methylsulfanyl-2,3-dioxopentyl phosphate + H2O [RHEA:15549]
